5-methoxycarbonylmethyl-2-thiouridine-tRNA biosynthesis in Trichinella spiralis

Class: tRNA modification. Proteins placed by automatic annotation (unreviewed entries).

Member: tRNA carboxymethyluridine synthase (EC 2.3.1.311). Genes: ELP3 (T01_8020, E5S6L6)
  uridine(34) in tRNA + acetyl-CoA + S-adenosyl-L-methionine + H2O = 5-(carboxymethyl)uridine(34) in tRNA + 5'-deoxyadenosine + L-methionine + CoA + 2 H(+) [RHEA:61020]
Other members. Genes: T01_5372 (E5SIM0), Elp6 (T01_1045, A0A0V1B7D9), K02B2.1 (T01_7977, A0A0V1B9G2), Chn1 (T01_8816, A0A0V1BH73), elp2 (T01_1301, A0A0V1BMC6), Rnasek (T01_15342, A0A0V1BV02)
